# Cytoskeleton organisation > microtubular network > Kinesin microtubule-based motor protein activities > motor protein (Kinesin-U)

Organism: Glycine max
Source: MapMan bin assignment (MapMan store resource 533)

Genes assigned to this bin (8):
- LOC100789455 (kinesin-like protein KIN-UB)
- LOC100793472 (kinesin-like protein KIN-UB)
- LOC100804612 (kinesin-like protein KIN-UA)
- LOC100806324 (kinesin-like protein KIN-UB)
- glyma.03g022500
- LOC100779873 (kinesin-like protein KIN-UB)
- glyma.17g136700
- LOC100801510 (kinesin-like protein KIN-UA)

Identifier: 20.1.3.13
Parent bin: Cytoskeleton organisation > microtubular network > Kinesin microtubule-based motor protein activities
